L-asparagine biosynthesis in Thomasclavelia cocleata

Class: Amino-acid biosynthesis. Proteins placed by automatic annotation (unreviewed entries).

Sub-pathway: L-asparagine from L-aspartate (ammonia route)
Step 1 of 1: aspartate--ammonia ligase (EC 6.3.1.1). Genes: asnA (SAMN04489758_11213, A0A1I0ELF1)
  L-aspartate + NH4(+) + ATP = L-asparagine + AMP + diphosphate + H(+) [RHEA:11372]
